Organism: Sus scrofa

Inferred computationally, by protein orthology, from the curated human pathway; names of forms and residue numbers follow that pathway's proteins.

Steps (the source gives no order):

(1) HRSP12 deaminates 2-iminobutanoate to 2OBUTA
Reaction: H2O + 2-iminobutanoate → 2OBUTA + NH4+
Compartment: cytosol
Catalyst: RIDA, 2-iminobutanoate deaminase activity
Where:
  2-iminobutanoate = 2-iminobutanoic acid zwitterion
  2OBUTA = 2-oxobutanoate
References, PMID: 22094463, 25620221, 25975565, 20306345, 23386433

(2) L-threonine => 2-oxobutanoate + NH4(+)
Reaction: L-Thr → 2OBUTA + NH4+
Compartment: cytosol
Catalyst: PXLP-SDS dimers, threonine deaminase activity (EC 4.3.1.19)
Where:
  L-Thr = L-threonine zwitterion
  PXLP-SDS dimers = any of PXLP-K41-SDS dimer, PXLP-K48-SDSL dimer
  PXLP-K41-SDS dimer = complex of 2 PXLP-K41-SDS
  PXLP-K41-SDS: with N6-pyridoxal phosphate-L-lysine at 41
  PXLP-K48-SDSL dimer = complex of 2 PXLP-K48-SDSL
  PXLP-K48-SDSL: with N6-pyridoxal phosphate-L-lysine at 48
References, PMID: 15689518, 18342636

Participating genes (3): RIDA, SDS, SDSL

These steps make up the pathway: Threonine catabolism
Reactome R-SSC-8849175; GO: L-threonine catabolic process (GO:0006567)

Part of: Amino acid and derivative metabolism

References, PMID: 6414460, 728468, 12361482, 3536927, 10780944